Organism: Spirodela polyrhiza
Source: MapMan bin assignment (PLAZA 5.0)

Genes assigned to this bin (2):
- Spipo18G0027300
- Spipo13G0045700

MapMan bin: Multi-process regulation > Programmed Cell Death (PCD) system > PCD regulatory factor (ILP)
Identifier: 27.2.10
Parent bin: Multi-process regulation > Programmed Cell Death (PCD) system
